Chromatin organisation > post-translational histone modification > histone lysine methylation > class-I histone methyltransferase activities > PRC2 histone methylation complex > associated protein factors > histone H3 methylation reader (PWO)
Phyllostachys edulis, MapMan bin assignment (PLAZA 5.0)

Identifier: 12.3.3.2.1.2.6
Parent bin: Chromatin organisation > post-translational histone modification > histone lysine methylation > class-I histone methyltransferase activities > PRC2 histone methylation complex > associated protein factors

Genes assigned to this bin (8):
PH02Gene03776, PH02Gene30220, PH02Gene47985, PH02Gene22152, PH02Gene08771, PH02Gene33475, PH02Gene10209, PH02Gene02268
